A KEGG organism pathway
Organism: Polymorphobacter sp. PAMC 29334 (Prokaryotes > Bacteria > Alphaproteobacteria > Polymorphobacter)
Genes are placed on KEGG's reference pathway by orthology. The organism may not use every step.
Only part of this genome's gene assignments is listed here.

Reactions:
- 2,5-Dioxopentanoate => 2-Oxoglutarate. 2,5-Dioxopentanoate + NADP+ + H2O <=> 2-Oxoglutarate + NADPH + H+ (R00264, EC 1.2.1.26). Catalysed by 2,5-dioxopentanoate dehydrogenase: KZX46_02330, KZX46_12510.
- D-Ornithine <=> 5-Amino-2-oxopentanoic acid. D-Ornithine + 2-Oxo acid <=> 5-Amino-2-oxopentanoic acid + D-Amino acid (R02459, EC 2.6.1.21). Catalysed by D-alanine transaminase: KZX46_18285.
- D-Arginine <=> 5-Guanidino-2-oxopentanoate. D-Arginine + 2-Oxo acid <=> 5-Guanidino-2-oxopentanoate + D-Amino acid (R02924, EC 2.6.1.21). Catalysed by D-alanine transaminase: KZX46_18285.
- L-Alanine <=> D-Alanine (R00401, EC 5.1.1.1). Catalysed by alanine racemase: alr (KZX46_08350).
- D-Alanine <=> Pyruvate. D-Alanine + 2-Oxoglutarate <=> Pyruvate + D-Glutamate (R01148, EC 2.6.1.21). Catalysed by D-alanine transaminase: KZX46_18285.
- D-Alanine => D-Alanyl-D-alanine. ATP + 2 D-Alanine <=> ADP + Orthophosphate + D-Alanyl-D-alanine (R01150, EC 6.3.2.4). Catalysed by D-alanine-D-alanine ligase: KZX46_20620.
- D-Alanine <=> Pyruvate. D-Amino acid + Pyruvate <=> 2-Oxo acid + D-Alanine (R01344, EC 2.6.1.21). Catalysed by D-alanine transaminase: KZX46_18285.
- D-Glutamine => D-Glutamate. D-Glutamine + H2O <=> D-Glutamate + Ammonia (R01579, EC 3.5.1.2). Catalysed by phosphoribosylformylglycinamidine synthase subunit PurQ / glutaminase: purQ (KZX46_20090).
- D-Glutamate => UDP-N-acetylmuramoyl-L-alanyl-D-glutamate. ATP + UDP-N-acetylmuramoyl-L-alanine + D-Glutamate <=> ADP + Orthophosphate + UDP-N-acetylmuramoyl-L-alanyl-D-glutamate (R02783, EC 6.3.2.9). Catalysed by UDP-N-acetylmuramoylalanine--D-glutamate ligase: murD (KZX46_20645).
- L-Glutamate <=> D-Glutamate (R00260, EC 5.1.1.3). Catalysed by glutamate racemase: murI (KZX46_15110).
- D-Phenylalanine <=> Phenylpyruvate. D-Phenylalanine + 2-Oxoglutarate <=> Phenylpyruvate + D-Glutamate (R01582, EC 2.6.1.21). Catalysed by D-alanine transaminase: KZX46_18285.
- LL-2,6-Diaminoheptanedioate <=> meso-2,6-Diaminoheptanedioate (R02735, EC 5.1.1.7). Catalysed by diaminopimelate epimerase: dapF (KZX46_10300).
- meso-2,6-Diaminoheptanedioate => L-Lysine. meso-2,6-Diaminoheptanedioate <=> L-Lysine + CO2 (R00451, EC 4.1.1.20). Catalysed by diaminopimelate decarboxylase: lysA (KZX46_08295).
- D-Lysine => 6-Amino-2-oxohexanoate. D-Lysine + 2-Oxo acid <=> 6-Amino-2-oxohexanoate + D-Amino acid (R02851, EC 2.6.1.21). Catalysed by D-alanine transaminase: KZX46_18285.

Name of this pathway: D-Amino acid metabolism - Polymorphobacter sp. PAMC 29334
KEGG pathway poq00470
Class: Metabolism > Metabolism of other amino acids
